Glycolysis in Meridianimarinicoccus roseus

Class: Carbohydrate degradation. Proteins placed by automatic annotation (unreviewed entries).

Sub-pathway: D-glyceraldehyde 3-phosphate and glycerone phosphate from D-glucose
Step 2 of 4: glucose-6-phosphate isomerase (EC 5.3.1.9). Genes: pgi (DKT77_20440, A0A2V2L665)
  alpha-D-glucose 6-phosphate = beta-D-fructose 6-phosphate [RHEA:11816]

Sub-pathway: D-glyceraldehyde 3-phosphate from glycerone phosphate
Step 1 of 1: triose-phosphate isomerase (EC 5.3.1.1). Genes: DKT77_11275 (A0A2V2LAJ4), tpiA (DKT77_02475, A0A2V2LJD4)
  D-glyceraldehyde 3-phosphate = dihydroxyacetone phosphate [RHEA:18585]

Sub-pathway: pyruvate from D-glyceraldehyde 3-phosphate
Step 2 of 5: phosphoglycerate kinase (EC 2.7.2.3). Genes: pgk (DKT77_08865, A0A2V2LC62)
  (2R)-3-phosphoglycerate + ATP = (2R)-3-phospho-glyceroyl phosphate + ADP [RHEA:14801]
Step 3 of 5: phosphoglycerate mutase (2,3-diphosphoglycerate-dependent) (EC 5.4.2.11); phosphoglycerate mutase (2,3-diphosphoglycerate-independent) (EC 5.4.2.12). Genes: gpmI (DKT77_10090, A0A2V2LG74)
  (2R)-2-phosphoglycerate = (2R)-3-phosphoglycerate [RHEA:15901]
Step 4 of 5: phosphopyruvate hydratase (EC 4.2.1.11). Genes: eno (DKT77_20455, A0A2V2L723)
  (2R)-2-phosphoglycerate = phosphoenolpyruvate + H2O [RHEA:10164]
Step 5 of 5: pyruvate kinase (EC 2.7.1.40). Genes: pyk (DKT77_03790, A0A2V2LLA4)
  pyruvate + ATP = phosphoenolpyruvate + ADP + H(+) [RHEA:18157]
